Gut microbiome atlas model msp_1206: Lysine biosynthesis
Organism: unclassified Clostridiales 2 (metagenomic species pangenome msp_1206)
10 reactions.
The model file names no subsystems; reactions are grouped by the subsystem or pathway that their identifiers have in BiGG, VMH, KEGG or MetaCyc, so a group may be only a fragment of its pathway.

reaction | equation | compartment | EC | gene rule | PMID
N6-Acetyl-LL-2,6-diaminoheptanedioate amidohydrolase | H2O + N-acetyl-LL-2,6-diaminopimelate -> Acetate + LL-2,6-Diaminopimelate | cytosol | 3.5.1.47 | - | -
LL-2,6-Diaminoheptanedioate 2-epimerase | LL-2,6-Diaminopimelate <-> meso-2,6-Diaminopimelate | cytosol | 5.1.1.7 | - | -
UDP-N-acetylmuramoyl-L-alanyl-D-glutamate:meso-2,6- | ATP + meso-2,6-Diaminopimelate + UDP-N-acetylmuramoyl-L-alanyl-D-glutamate -> ADP + Phosphate + H+ + UDP-N-acetylmuramoyl-L-alanyl-D-gamma-glutamyl-meso-2-6-diaminopimelate | cytosol | 6.3.2.13 | - | -
UDP-N-acetylmuramoyl-L-alanyl-D-glutamyl-meso-2,6- | ATP + Ala-Ala + UDP-N-acetylmuramoyl-L-alanyl-D-gamma-glutamyl-meso-2-6-diaminopimelate -> ADP + Phosphate + H+ + UDP-N-acetylmuramoyl-L-alanyl-D-glutamyl-6-carboxy-L-lysyl-D-alanyl- D-alanine | cytosol | 6.3.2.10, 6.3.2.15 | - | -
LL-2,6-diaminoheptanedioate:2-oxoglutarate aminotransferase | 2-Oxoglutarate + LL-2,6-Diaminopimelate -> H2O + L-Glutamate + H+ + tetrahydrodipicolinate | cytosol | 2.6.1.83 | - | -
Acetyl-L,L-diaminopimelate aminotransferase | 2-Oxoglutarate + N-acetyl-LL-2,6-diaminopimelate <-> L-Glutamate + L-2-Acetamido-6-oxopimelate | cytosol | 2.6.1.- | - | -
Acetyl-CoA:L-2,3,4,5-tetrahydrodipicolinate N2-acetyltransferase | H2O + Acetyl-CoA + tetrahydrodipicolinate <-> CoA + L-2-Acetamido-6-oxopimelate | cytosol | 2.3.1.89 | - | -
2,3,4,5-Tetrahydrodipicolinate:NAD+ oxidoreductase | NAD + tetrahydrodipicolinate <-> NADH + H+ + Dihydrodipicolinate | cytosol | 1.3.1.26 | - | -
2,3,4,5-Tetrahydrodipicolinate:NADP+ oxidoreductase | NADP + tetrahydrodipicolinate <-> NADPH + H+ + Dihydrodipicolinate | cytosol | 1.3.1.26 | - | -
Succinyl-CoA:2,3,4,5-tetrahydropyridine-2,6-dicarboxylate | CoA + N-Succinyl-L-2-amino-6-oxopimelate -> H2O + Succinyl-CoA + tetrahydrodipicolinate | cytosol | 2.3.1.117 | - | -